RNA biosynthesis > RNA polymerase II-dependent transcription > transcription initiation > TFIIh basal transcription factor complex > CAK kinase module > catalytic kinase component CDKD
Chenopodium quinoa, MapMan bin assignment (MapMan store resource 546)

Identifier: 15.3.3.5.2.2
Parent bin: RNA biosynthesis > RNA polymerase II-dependent transcription > transcription initiation > TFIIh basal transcription factor complex > CAK kinase module

Genes assigned to this bin (1):
- aur62029943-ra
